Adenosylcobalamin biosynthesis in Herminiimonas fonticola

Class: Cofactor biosynthesis. Proteins placed by automatic annotation (unreviewed entries).

Sub-pathway: cob(II)yrinate a,c-diamide from sirohydrochlorin (anaerobic route)
Step 10 of 10: cobyrinate a,c-diamide synthase (glutamine-hydrolyzing) (EC 6.3.5.11). Genes: cbiA (EV677_1936, A0A4R6G5Q4)
  cob(II)yrinate + 2 L-glutamine + 2 ATP + 2 H2O = cob(II)yrinate a,c diamide + 2 L-glutamate + 2 ADP + 2 phosphate + 2 H(+) [RHEA:26289]

Sub-pathway: adenosylcobalamin from cob(II)yrinate a,c-diamide
Step 2 of 7: corrinoid adenosyltransferase (EC 2.5.1.17). Genes: EV677_1935 (A0A4R6G7B2)
  2 cob(II)yrinate a,c diamide + reduced [electron-transfer flavoprotein] + 2 ATP = 2 adenosylcob(III)yrinate a,c-diamide + 2 triphosphate + oxidized [electron-transfer flavoprotein] + 3 H(+) [RHEA:11528]
  2 cob(II)alamin + reduced [electron-transfer flavoprotein] + 2 ATP = 2 adenosylcob(III)alamin + 2 triphosphate + oxidized [electron-transfer flavoprotein] + 3 H(+) [RHEA:28671]
Step 5 of 7: adenosylcobinamide-phosphate guanylyltransferase (EC 2.7.7.62); adenosylcobinamide kinase (EC 2.7.1.156). Genes: EV677_1937 (A0A4R6G5Z7)
  adenosylcob(III)inamide phosphate + GTP + H(+) = adenosylcob(III)inamide-GDP + diphosphate [RHEA:22712]
  adenosylcob(III)inamide + ATP = adenosylcob(III)inamide phosphate + ADP + H(+) [RHEA:15769]
  adenosylcob(III)inamide + GTP = adenosylcob(III)inamide phosphate + GDP + H(+) [RHEA:15765]
Step 7 of 7: adenosylcobinamide-GDP ribazoletransferase (EC 2.7.8.26). Genes: cobS (EV677_1928, A0A4R6G5Z0)
  alpha-ribazole + adenosylcob(III)inamide-GDP = adenosylcob(III)alamin + GMP + H(+) [RHEA:16049]
  alpha-ribazole 5'-phosphate + adenosylcob(III)inamide-GDP = adenosylcob(III)alamin 5'-phosphate + GMP + H(+) [RHEA:23560]

Not placed at a step:
Member: threonine-phosphate decarboxylase (EC 4.1.1.81). Genes: EV677_1939 (A0A4R6G7V5)
  O-phospho-L-threonine + H(+) = (R)-1-aminopropan-2-yl phosphate + CO2 [RHEA:11492]
Other members. Genes: cobD (EV677_1553, A0A4R6G4Y3), cobQ (EV677_1941, A0A4R6G5X8), cobD (EV677_1938, A0A4R6G5Z8)
